Cell cycle organisation > cell cycle control > regulation > MuvB/DREAM regulatory complexes
Actinidia chinensis, MapMan bin assignment (PLAZA 5.0)

Identifier: 13.1.2.1
Parent bin: Cell cycle organisation > cell cycle control > regulation
Child terms with annotated genes: Cell cycle organisation > cell cycle control > regulation > MuvB/DREAM regulatory complexes > component ALY (4); Cell cycle organisation > cell cycle control > regulation > MuvB/DREAM regulatory complexes > component LIN52-like (2); Cell cycle organisation > cell cycle control > regulation > MuvB/DREAM regulatory complexes > component TCX5/6 (6); Cell cycle organisation > cell cycle control > regulation > MuvB/DREAM regulatory complexes > E2F-DP dimer (10)

Cell cycle organisation > cell cycle control > regulation > MuvB/DREAM regulatory complexes > component ALY (4):
Actinidia23652, Actinidia05684, Actinidia00042, Actinidia40249

Cell cycle organisation > cell cycle control > regulation > MuvB/DREAM regulatory complexes > component LIN52-like (2):
- Actinidia32012
- Actinidia37917

Cell cycle organisation > cell cycle control > regulation > MuvB/DREAM regulatory complexes > component TCX5/6 (6):
- Actinidia07406
- Actinidia09430
- Actinidia13319
- Actinidia20388
- Actinidia32674
- Actinidia32726

Cell cycle organisation > cell cycle control > regulation > MuvB/DREAM regulatory complexes > E2F-DP dimer (10):
Actinidia07270, Actinidia26634, Actinidia20629, Actinidia15416, Actinidia24238, Actinidia24239, Actinidia28937, Actinidia32055, Actinidia16980, Actinidia26456
